Peptidoglycan biosynthesis in Pelistega ratti

Class: Cell wall biogenesis. Proteins placed by automatic annotation (unreviewed entries).

Member: D-alanine--D-alanine ligase (EC 6.3.2.4). Genes: ddl (F9B74_04885, A0A6L9Y5N5)
  2 D-alanine + ATP = D-alanyl-D-alanine + ADP + phosphate + H(+) [RHEA:11224]
Member: UDP-N-acetylmuramate dehydrogenase (EC 1.3.1.98). Genes: murB (F9B74_01590, A0A6L9Y3M0)
  UDP-N-acetyl-alpha-D-muramate + NADP(+) = UDP-N-acetyl-3-O-(1-carboxyvinyl)-alpha-D-glucosamine + NADPH + H(+) [RHEA:12248]
Member: UDP-N-acetylmuramoyl-L-alanine--D-glutamate ligase (EC 6.3.2.9). Genes: murD (F9B74_04865, A0A6L9Y5J3)
  UDP-N-acetyl-alpha-D-muramoyl-L-alanine + D-glutamate + ATP = UDP-N-acetyl-alpha-D-muramoyl-L-alanyl-D-glutamate + ADP + phosphate + H(+) [RHEA:16429]
Member: UDP-N-acetylglucosamine 1-carboxyvinyltransferase (EC 2.5.1.7). Genes: murA (F9B74_09015, A0A6L9Y7U4)
  phosphoenolpyruvate + UDP-N-acetyl-alpha-D-glucosamine = UDP-N-acetyl-3-O-(1-carboxyvinyl)-alpha-D-glucosamine + phosphate [RHEA:18681]
Member: UDP-N-acetylmuramate--L-alanine ligase (EC 6.3.2.8). Genes: murC (F9B74_04880, A0A6L9Y5B0)
  UDP-N-acetyl-alpha-D-muramate + L-alanine + ATP = UDP-N-acetyl-alpha-D-muramoyl-L-alanine + ADP + phosphate + H(+) [RHEA:23372]
Member: UDP-N-acetylmuramoyl-L-alanyl-D-glutamate--2,6-diaminopimelate ligase (EC 6.3.2.13); UDP-N-acetylmuramoyl-tripeptide--D-alanyl-D-alanine ligase (EC 6.3.2.10). Genes: murF (F9B74_04855, A0A6L9Y713)
  UDP-N-acetyl-alpha-D-muramoyl-L-alanyl-D-glutamate + meso-2,6-diaminopimelate + ATP = UDP-N-acetyl-alpha-D-muramoyl-L-alanyl-gamma-D-glutamyl-meso-2,6-diaminopimelate + ADP + phosphate + H(+) [RHEA:23676]
  D-alanyl-D-alanine + UDP-N-acetyl-alpha-D-muramoyl-L-alanyl-gamma-D-glutamyl-meso-2,6-diaminopimelate + ATP = UDP-N-acetyl-alpha-D-muramoyl-L-alanyl-gamma-D-glutamyl-meso-2,6-diaminopimeloyl-D-alanyl-D-alanine + ADP + phosphate + H(+) [RHEA:28374]
Member: peptidoglycan glycosyltransferase (EC 2.4.99.28). Genes: pbpC (F9B74_00185, A0A6L9Y4N8), ftsW (F9B74_04870, A0A6L9Y5C8), F9B74_04485 (A0A6L9Y5P6), rodA (F9B74_09210, A0A6L9Y7Y7)
  [GlcNAc-(1->4)-Mur2Ac(oyl-L-Ala-gamma-D-Glu-L-Lys-D-Ala-D-Ala)](n)-di-trans,octa-cis-undecaprenyl diphosphate + beta-D-GlcNAc-(1->4)-Mur2Ac(oyl-L-Ala-gamma-D-Glu-L-Lys-D-Ala-D-Ala)-di-trans,octa-cis-undecaprenyl diphosphate = [GlcNAc-(1->4)-Mur2Ac(oyl-L-Ala-gamma-D-Glu-L-Lys-D-Ala-D-Ala)](n+1)-di-trans,octa-cis-undecaprenyl diphosphate + di-trans,octa-cis-undecaprenyl diphosphate + H(+) [RHEA:23708]
Member: phospho-N-acetylmuramoyl-pentapeptide-transferase (EC 2.7.8.13). Genes: mraY (F9B74_04860, A0A6L9Y7B4)
  UDP-N-acetyl-alpha-D-muramoyl-L-alanyl-gamma-D-glutamyl-meso-2,6-diaminopimeloyl-D-alanyl-D-alanine + di-trans,octa-cis-undecaprenyl phosphate = di-trans,octa-cis-undecaprenyl diphospho-N-acetyl-alpha-D-muramoyl-L-alanyl-D-glutamyl-meso-2,6-diaminopimeloyl-D-alanyl-D-alanine + UMP [RHEA:28386]
Member: undecaprenyldiphospho-muramoylpentapeptide beta-N-acetylglucosaminyltransferase (EC 2.4.1.227). Genes: murG (F9B74_04875, A0A6L9Y5L9)
  di-trans,octa-cis-undecaprenyl diphospho-N-acetyl-alpha-D-muramoyl-L-alanyl-D-glutamyl-meso-2,6-diaminopimeloyl-D-alanyl-D-alanine + UDP-N-acetyl-alpha-D-glucosamine = di-trans,octa-cis-undecaprenyl diphospho-[N-acetyl-alpha-D-glucosaminyl-(1->4)]-N-acetyl-alpha-D-muramoyl-L-alanyl-D-glutamyl-meso-2,6-diaminopimeloyl-D-alanyl-D-alanine + UDP + H(+) [RHEA:31227]
Other members. Genes: F9B74_04400 (A0A6L9Y5B5), murJ (F9B74_03535, A0A6L9Y6I0), mrdA (F9B74_09205, A0A6L9Y8F4)
